Organism: Oryza sativa ssp. indica
Source: MapMan bin assignment (PLAZA 5.0)

Genes assigned to this bin (3):
- OsR498G0509768100.01
- OsR498G0714944100.01
- OsR498G0305918400.01

MapMan bin: Protein biosynthesis > ribosome biogenesis > large ribosomal subunit (LSU) > LSU proteome > component RPL18
Identifier: 17.1.2.1.18
Parent bin: Protein biosynthesis > ribosome biogenesis > large ribosomal subunit (LSU) > LSU proteome
